Spermidine biosynthesis in Taishania pollutisoli

Class: Amine and polyamine biosynthesis. Proteins placed by automatic annotation (unreviewed entries).

Sub-pathway: spermidine from putrescine
Step 1 of 1: spermidine synthase (EC 2.5.1.16). Genes: speE (H9Y05_13715, A0A8J6PFG3)
  S-adenosyl 3-(methylsulfanyl)propylamine + putrescine = S-methyl-5'-thioadenosine + spermidine + H(+) [RHEA:12721]
